Lipoprotein biosynthesis (N-acyl transfer) in Paracoccus seriniphilus

Class: Protein modification. Proteins placed by automatic annotation (unreviewed entries).

Member: apolipoprotein N-acyltransferase (EC 2.3.1.269). Genes: lnt (SAMN05444959_101374, A0A239PNT6)
  N-terminal S-1,2-diacyl-sn-glyceryl-L-cysteinyl-[lipoprotein] + a glycerophospholipid = N-acyl-S-1,2-diacyl-sn-glyceryl-L-cysteinyl-[lipoprotein] + a 2-acyl-sn-glycero-3-phospholipid + H(+) [RHEA:48228]
